Organism: Asparagus officinalis
Source: MapMan bin assignment (PLAZA 5.0)

Omega-hydroxy fatty acyl dehydrogenase (1):
evm.TU.AsparagusV1_03.2926.V1.1

Monoacylglyceryl ester monomer biosynthesis (2):
evm.TU.AsparagusV1_02.33.V1.1, evm.TU.AsparagusV1_07.7.V1.1

Acyl-reduction pathway (2):
evm.TU.AsparagusV1_10.1721.V1.1, evm.TU.AsparagusV1_05.1994.V1.1

Alkane-forming pathway (12):
evm.TU.AsparagusV1_09.865.V1.1, evm.TU.AsparagusV1_05.3442.V1.1, evm.TU.AsparagusV1_07.854.V1.1, evm.TU.AsparagusV1_10.1903.V1.1, evm.TU.AsparagusV1_06.511.V1.1, evm.TU.AsparagusV1_09.858.V1.1, evm.TU.AsparagusV1_06.1977.V1.1, evm.TU.AsparagusV1_01.3441.V1.1, evm.TU.AsparagusV1_08.38.V1.1, evm.TU.AsparagusV1_05.2557.V1.1, evm.TU.AsparagusV1_04.3389.V1.1, evm.TU.AsparagusV1_07.1988.V1.1

MapMan bin: Cell wall organisation > cutin and suberin > cuticular lipid formation
Identifier: 21.9.1
Parent bin: Cell wall organisation > cutin and suberin
Child terms with annotated genes: Cell wall organisation > cutin and suberin > cuticular lipid formation > omega-hydroxy fatty acyl dehydrogenase (1); Cell wall organisation > cutin and suberin > cuticular lipid formation > monoacylglyceryl ester monomer biosynthesis (2); Cell wall organisation > cutin and suberin > cuticular lipid formation > acyl-reduction pathway (2); Cell wall organisation > cutin and suberin > cuticular lipid formation > alkane-forming pathway (12)
